Alpha-ribazole biosynthesis in Halomonas cerina

Class: Nucleoside biosynthesis. Proteins placed by automatic annotation (unreviewed entries).

Sub-pathway: alpha-ribazole from 5,6-dimethylbenzimidazole
Step 1 of 2: nicotinate-nucleotide--dimethylbenzimidazole phosphoribosyltransferase (EC 2.4.2.21). Genes: cobT (FHR94_001015, A0A839V3R8)
  5,6-dimethylbenzimidazole + nicotinate beta-D-ribonucleotide = alpha-ribazole 5'-phosphate + nicotinate + H(+) [RHEA:11196]
